Tetrahydrofolate interconversion in Evtepia gabavorous

Class: One-carbon metabolism. Proteins placed by automatic annotation (unreviewed entries).

Member: glycine hydroxymethyltransferase (EC 2.1.2.1). Genes: glyA (DV520_04105, A0A3E2B589)
  (6R)-5,10-methylene-5,6,7,8-tetrahydrofolate + glycine + H2O = (6S)-5,6,7,8-tetrahydrofolate + L-serine [RHEA:15481]
Member: methylenetetrahydrofolate reductase (NADH) (EC 1.5.1.54); methylenetetrahydrofolate reductase [NAD(P)H] (EC 1.5.1.20). Genes: DV520_11620 (A0A3E2B0V4)
  (6S)-5-methyl-5,6,7,8-tetrahydrofolate + NAD(+) = (6R)-5,10-methylene-5,6,7,8-tetrahydrofolate + NADH + H(+) [RHEA:19821]
Member: formate--tetrahydrofolate ligase (EC 6.3.4.3). Genes: fhs (DV520_00540, A0A3E2B6K7)
  (6S)-5,6,7,8-tetrahydrofolate + formate + ATP = (6R)-10-formyltetrahydrofolate + ADP + phosphate [RHEA:20221]
Member: methenyltetrahydrofolate cyclohydrolase (EC 3.5.4.9); methylenetetrahydrofolate dehydrogenase (NADP(+)) (EC 1.5.1.5). Genes: folD (DV520_01520, A0A3E2B713)
  (6R)-5,10-methenyltetrahydrofolate + H2O = (6R)-10-formyltetrahydrofolate + H(+) [RHEA:23700]
  (6R)-5,10-methylene-5,6,7,8-tetrahydrofolate + NADP(+) = (6R)-5,10-methenyltetrahydrofolate + NADPH [RHEA:22812]
